A KEGG organism pathway
Organism: Pirellula staleyi (Prokaryotes > Bacteria > Planctomycetota > Pirellula)
Derived from the reference map by orthology, which does not show that the pathway is active here.

Reactions
* D-Glucose 6-phosphate <=> 1D-myo-Inositol 3-phosphate (R07324, EC 5.5.1.4). Catalysed by myo-inositol-1-phosphate synthase: Psta_3018.
* 1D-myo-Inositol 3-phosphate => myo-Inositol. 1D-myo-Inositol 3-phosphate + H2O <=> myo-Inositol + Orthophosphate (R01187, EC 3.1.3.25). Catalysed by myo-inositol-1(or 4)-monophosphatase: Psta_2828.
* D-Glucose => D-Glucose 6-phosphate. ATP + D-Glucose <=> ADP + D-Glucose 6-phosphate (R00299, EC 2.7.1.2). Catalysed by glucokinase: Psta_1374, Psta_3551, Psta_4719.

Other genes on the map
* Psta_1951: dTDP-4-dehydrorhamnose reductase
* Psta_4484: oxidoreductase domain protein

Name of this pathway: Streptomycin biosynthesis - Pirellula staleyi
KEGG pathway psl00521
Class: Metabolism > Biosynthesis of other secondary metabolites
